(R)-pantothenate biosynthesis in Porphyromonas asaccharolytica DSM 20707

Class: Cofactor biosynthesis. Proteins placed by automatic annotation (unreviewed entries).

Sub-pathway: (R)-pantoate from 3-methyl-2-oxobutanoate
Step 1 of 2: 3-methyl-2-oxobutanoate hydroxymethyltransferase (EC 2.1.2.11). Genes: panB (Poras_0978, F4KKJ6)
  (6R)-5,10-methylene-5,6,7,8-tetrahydrofolate + 3-methyl-2-oxobutanoate + H2O = 2-dehydropantoate + (6S)-5,6,7,8-tetrahydrofolate [RHEA:11824]
Step 2 of 2: 2-dehydropantoate 2-reductase (EC 1.1.1.169). Genes: Poras_1361 (F4KMK1)
  (R)-pantoate + NADP(+) = 2-dehydropantoate + NADPH + H(+) [RHEA:16233]

Sub-pathway: beta-alanine from L-aspartate
Step 1 of 1: aspartate 1-decarboxylase (EC 4.1.1.11). Genes: panD (Poras_0185, F4KLN2)
  L-aspartate + H(+) = beta-alanine + CO2 [RHEA:19497]

Sub-pathway: (R)-pantothenate from (R)-pantoate and beta-alanine
Step 1 of 1: pantoate--beta-alanine ligase (AMP-forming) (EC 6.3.2.1). Genes: panC (Poras_1593, F4KNZ5)
  (R)-pantoate + beta-alanine + ATP = (R)-pantothenate + AMP + diphosphate + H(+) [RHEA:10912]
